Organism: Musa acuminata
Source: MapMan bin assignment (PLAZA 5.0) (part 1 of 2)

DNA-dependent polymerase (Pol) complexes (33):
Ma03_g29680, Ma02_g01840, Ma04_g24260, Ma06_g13440, Ma04_g16730, Ma08_g11740, Ma03_g00510, Ma07_g05720, Ma09_g23740, Ma08_g05490, Ma08_g23670, Ma01_g19980, Ma06_g27690, Ma04_g20190, Ma01_g08360, Ma02_g01650, Ma08_g18320, Ma04_g30550, Ma04_g13650, Ma06_g25510, Ma03_g05630, Ma10_g02680, Ma05_g31630, Ma04_g25510, Ma07_g07980,
Ma06_g38140, Ma11_g01720, Ma04_g33750, Ma08_g25200, Ma09_g19290, Ma01_g11160, Ma10_g17250, Ma04_g19860

Polymerase I-dependent transcription (9):
Ma01_g12950, Ma03_g00270, Ma03_g11430, Ma04_g38980, Ma05_g01660, Ma05_g08350, Ma05_g19970, Ma06_g09760, Ma09_g12340

Polymerase II-dependent transcription (216):
Ma09_g02450 Ma11_g00690 Ma06_g33100 Ma04_g03480 Ma04_g22970 Ma04_g05820 Ma09_g03140 Ma09_g06620 Ma03_g27250 Ma04_g15000 Ma09_g16500 Ma11_g11430 Ma11_g08850 Ma01_g01000 Ma09_g06090 Ma08_g30240 Ma09_g00760 Ma04_g32840 Ma00_g00940 Ma04_g26480 Ma08_g32100 Ma02_g03740 Ma09_g01270 Ma09_g15760 Ma09_g16320
Ma02_g16500 Ma09_g09200 Ma10_g07360 Ma08_g05700 Ma05_g30270 Ma01_g14720 Ma11_g05740 Ma01_g17530 Ma03_g11860 Ma10_g04320 Ma06_g36830 Ma02_g10130 Ma11_g06480 Ma05_g20260 Ma09_g27360 Ma09_g08180 Ma02_g20760 Ma06_g14800 Ma03_g09090 Ma08_g00780 Ma06_g05640 Ma05_g30460 Ma10_g01270 Ma02_g01770 Ma08_g33250
Ma10_g09600 Ma08_g17310 Ma09_g22930 Ma11_g21780 Ma04_g09540 Ma08_g04320 Ma11_g20470 Ma01_g18950 Ma04_g21280 Ma06_g02380 Ma02_g13490 Ma10_g26980 Ma03_g29430 Ma05_g24110 Ma03_g28330 Ma06_g28920 Ma10_g04850 Ma08_g20590 Ma04_g35320 Ma08_g27700 Ma01_g20530 Ma09_g09720 Ma02_g18850 Ma04_g08790 Ma05_g08690
Ma03_g07250 Ma06_g36060 Ma06_g33320 Ma08_g05110 Ma01_g09980 Ma09_g19100 Ma04_g23940 Ma07_g09810 Ma05_g07600 Ma04_g06660 Ma10_g26560 Ma05_g15890 Ma03_g20110 Ma08_g09590 Ma11_g01820 Ma07_g08290 Ma02_g13640 Ma10_g30990 Ma10_g08460 Ma06_g01830 Ma05_g05100 Ma10_g12830 Ma00_g04470 Ma11_g15530 Ma08_g30050
Ma03_g08900 Ma02_g05500 Ma02_g12230 Ma03_g26200 Ma06_g36290 Ma07_g29110 Ma06_g31580 Ma02_g05670 Ma04_g14190 Ma02_g09930 Ma02_g02940 Ma04_g06690 Ma09_g21090 Ma06_g25960 Ma03_g02480 Ma07_g02780 Ma02_g22220 Ma07_g05410 Ma07_g24230 Ma08_g06410 Ma06_g06770 Ma10_g08060 Ma07_g07150 Ma07_g01490 Ma03_g09350
Ma04_g34710 Ma06_g11530 Ma02_g24270 Ma10_g25820 Ma08_g25540 Ma09_g19310 Ma02_g20360 Ma11_g18820 Ma09_g04020 Ma06_g29840 Ma01_g09790 Ma11_g14630 Ma06_g01350 Ma11_g11450 Ma04_g17180 Ma10_g05730 Ma07_g10450 Ma02_g20970 Ma09_g21770 Ma04_g23250 Ma03_g22880 Ma06_g04030 Ma08_g28260 Ma01_g09410 Ma04_g34080
Ma07_g19180 Ma04_g13640 Ma11_g10940 Ma02_g00340 Ma04_g34060 Ma11_g18710 Ma05_g06820 Ma05_g25380 Ma08_g13150 Ma06_g26910 Ma03_g07970 Ma09_g10210 Ma07_g11610 Ma09_g08970 Ma06_g32290 Ma08_g18650 Ma05_g28880 Ma10_g25590 Ma08_g32280 Ma01_g09420 Ma10_g20130 Ma08_g27760 Ma05_g29890 Ma11_g14260 Ma03_g00250
Ma02_g00330 Ma01_g14030 Ma01_g12380 Ma08_g04080 Ma10_g08050 Ma09_g09000 Ma04_g00230 Ma00_g04460 Ma07_g28820 Ma07_g09870 Ma07_g14950 Ma05_g08290 Ma08_g11040 Ma04_g13660 Ma07_g11190 Ma04_g02260 Ma05_g23800 Ma04_g26030 Ma04_g38120 Ma06_g02560 Ma07_g04630 Ma04_g34140 Ma10_g15650 Ma07_g06550 Ma10_g30870
Ma03_g05020 Ma07_g12380 Ma07_g06350 Ma02_g11240 Ma09_g05980 Ma06_g31840 Ma03_g07440 Ma07_g11620 Ma01_g11470 Ma05_g25460 Ma03_g32420 Ma07_g17450 Ma06_g36650 Ma08_g23640 Ma09_g20910 Ma11_g23320

Polymerase III-dependent transcription (29):
Ma01_g05950, Ma01_g20530, Ma02_g01100, Ma02_g01110, Ma02_g08150, Ma02_g12810, Ma02_g24990, Ma03_g09400, Ma03_g12810, Ma03_g22550, Ma04_g09930, Ma05_g08690, Ma05_g32140, Ma06_g01110, Ma06_g17300, Ma06_g25580, Ma06_g25960, Ma06_g28410, Ma06_g31580, Ma07_g01490, Ma08_g07330, Ma08_g19230, Ma10_g09600, Ma10_g11280, Ma10_g16040,
Ma10_g23410, Ma11_g03910, Ma11_g22030, Ma11_g25200

Transcriptional regulation (3478):
Ma09_g06490, Ma11_g02150, Ma10_g05280, Ma09_g30170, Ma04_g30160, Ma08_g20350, Ma08_g24730, Ma05_g09680, Ma02_g13370, Ma09_g05760, Ma07_g24500, Ma03_g00160, Ma11_g08680, Ma06_g32230, Ma05_g06800, Ma05_g07450, Ma03_g08760, Ma09_g12570, Ma10_g18400, Ma02_g21760, Ma00_g02470, Ma08_g29840, Ma11_g14180, Ma04_g34810, Ma02_g14790,
Ma08_g33140, Ma08_g34710, Ma09_g20180, Ma08_g05650, Ma09_g21260, Ma02_g19320, Ma03_g11710, Ma04_g35900, Ma06_g08720, Ma05_g08270, Ma10_g05130, Ma02_g11900, Ma02_g01530, Ma06_g10910, Ma02_g18440, Ma05_g27740, Ma03_g00120, Ma02_g24400, Ma04_g25830, Ma09_g25160, Ma09_g30530, Ma11_g09670, Ma03_g08610, Ma07_g06590, Ma05_g22370,
Ma09_g01160, Ma08_g22850, Ma08_g13710, Ma10_g23580, Ma05_g30330, Ma04_g24090, Ma05_g25230, Ma10_g15560, Ma11_g16280, Ma09_g04890, Ma06_g14510, Ma07_g10900, Ma08_g23580, Ma05_g29160, Ma04_g24540, Ma06_g06920, Ma09_g29200, Ma02_g04560, Ma07_g24260, Ma04_g29590, Ma03_g33690, Ma07_g12570, Ma06_g37660, Ma06_g01870, Ma04_g37560,
Ma05_g28000, Ma03_g22800, Ma03_g29930, Ma10_g27340, Ma09_g08440, Ma08_g17180, Ma02_g18900, Ma04_g26550, Ma04_g20230, Ma04_g25650, Ma06_g23410, Ma03_g24550, Ma07_g08460, Ma09_g05360, Ma11_g01700, Ma07_g19270, Ma03_g10320, Ma05_g19370, Ma04_g02810, Ma10_g27110, Ma07_g09800, Ma06_g18110, Ma09_g24910, Ma05_g06350, Ma01_g23360,
Ma02_g16690, Ma08_g28380, Ma08_g14610, Ma03_g29770, Ma01_g01630, Ma08_g11170, Ma05_g03460, Ma02_g08650, Ma05_g06220, Ma02_g09520, Ma06_g22250, Ma04_g35730, Ma06_g13250, Ma05_g17760, Ma09_g24240, Ma08_g21150, Ma04_g30260, Ma01_g05820, Ma07_g21140, Ma05_g29000, Ma00_g01610, Ma03_g26160, Ma01_g10450, Ma07_g23180, Ma05_g09120,
Ma06_g22530, Ma08_g22650, Ma08_g10280, Ma04_g17530, Ma04_g20080, Ma04_g31290, Ma10_g30260, Ma06_g01010, Ma10_g28270, Ma10_g09720, Ma06_g07330, Ma03_g18480, Ma06_g26960, Ma05_g10050, Ma10_g15500, Ma06_g01940, Ma08_g11330, Ma04_g12040, Ma11_g09230, Ma02_g00070, Ma03_g09890, Ma07_g00790, Ma09_g28300, Ma11_g16020, Ma10_g23180,
Ma10_g17800, Ma04_g05320, Ma06_g00610, Ma03_g13250, Ma05_g11230, Ma03_g21270, Ma06_g01760, Ma10_g19630, Ma09_g14770, Ma03_g05950, Ma03_g02150, Ma01_g17470, Ma04_g05940, Ma04_g39760, Ma05_g24550, Ma09_g13170, Ma10_g20420, Ma07_g16110, Ma09_g17960, Ma07_g28590, Ma09_g20280, Ma09_g27160, Ma03_g17300, Ma04_g33810, Ma02_g02830,
Ma03_g08420, Ma04_g14000, Ma07_g06080, Ma06_g33990, Ma03_g13840, Ma07_g13640, Ma04_g05560, Ma01_g01910, Ma04_g03460, Ma05_g11540, Ma05_g28910, Ma01_g10710, Ma09_g09280, Ma03_g23170, Ma07_g19350, Ma04_g28510, Ma09_g19930, Ma05_g10260, Ma05_g14330, Ma08_g11190, Ma03_g10900, Ma10_g07490, Ma11_g05920, Ma06_g04370, Ma02_g10340,
Ma05_g17720, Ma06_g23450, Ma04_g38090, Ma10_g05500, Ma11_g11790, Ma06_g03480, Ma10_g03650, Ma04_g14250, Ma01_g00280, Ma10_g04550, Ma02_g16880, Ma04_g34640, Ma01_g02640, Ma02_g12540, Ma04_g04020, Ma05_g01400, Ma04_g06840, Ma04_g37910, Ma09_g10230, Ma11_g07330, Ma06_g11390, Ma10_g12120, Ma09_g13360, Ma02_g03780, Ma08_g02650,
Ma08_g18750, Ma01_g08850, Ma11_g19410, Ma10_g03700, Ma04_g35890, Ma08_g24930, Ma11_g00720, Ma10_g19180, Ma04_g11870, Ma06_g03440, Ma01_g00840, Ma06_g11260, Ma05_g13500, Ma01_g21280, Ma07_g07120, Ma08_g06900, Ma02_g13760, Ma03_g13900, Ma08_g34230, Ma09_g03260, Ma03_g25550, Ma05_g17970, Ma02_g11010, Ma08_g19810, Ma10_g11090,
Ma08_g26900, Ma08_g01860, Ma08_g20860, Ma10_g16320, Ma03_g22660, Ma01_g12120, Ma08_g02850, Ma06_g11880, Ma11_g16380, Ma04_g09630, Ma10_g12620, Ma06_g16290, Ma06_g37700, Ma08_g27020, Ma11_g13690, Ma04_g12140, Ma03_g28280, Ma09_g08430, Ma01_g13170, Ma02_g14150, Ma04_g19970, Ma08_g23390, Ma02_g06290, Ma02_g06490, Ma08_g04950,
Ma11_g23280, Ma09_g02570, Ma02_g19520, Ma05_g12300, Ma10_g11270, Ma10_g29960, Ma09_g04280, Ma03_g26040, Ma08_g34170, Ma04_g05590, Ma07_g22730, Ma02_g23870, Ma02_g01710, Ma03_g19700, Ma02_g17340, Ma11_g11120, Ma06_g25530, Ma02_g08190, Ma07_g06910, Ma09_g17480, Ma07_g29080, Ma11_g03080, Ma09_g15100, Ma05_g22780, Ma11_g23010,
Ma01_g20740, Ma03_g32350, Ma06_g27170, Ma08_g10860, Ma04_g06340, Ma04_g24870, Ma04_g06630, Ma07_g01740, Ma10_g29900, Ma06_g19340, Ma05_g16520, Ma09_g27990, Ma02_g01370, Ma07_g27340, Ma08_g20340, Ma04_g28190, Ma06_g33870, Ma04_g31520, Ma05_g20040, Ma05_g12800, Ma03_g03670, Ma08_g19160, Ma07_g20620, Ma05_g26050, Ma05_g11810,
Ma05_g03250, Ma09_g15130, Ma01_g09540, Ma10_g08750, Ma10_g29990, Ma00_g04960, Ma05_g17960, Ma02_g06550, Ma04_g32470, Ma03_g26430, Ma05_g30280, Ma08_g09400, Ma09_g06480, Ma05_g29500, Ma10_g29290, Ma06_g15900, Ma09_g25500, Ma07_g12420, Ma09_g21140, Ma02_g23860, Ma09_g04070, Ma05_g03010, Ma09_g23280, Ma06_g19260, Ma03_g05920,
Ma04_g10270, Ma03_g28610, Ma09_g09630, Ma01_g12980, Ma07_g10340, Ma05_g19490, Ma02_g15220, Ma02_g06310, Ma04_g11130, Ma11_g09750, Ma05_g08420, Ma03_g13640, Ma02_g10370, Ma10_g06750, Ma05_g22440, Ma04_g33510, Ma09_g04570, Ma05_g00530, Ma06_g38880, Ma05_g20730, Ma08_g27940, Ma08_g00710, Ma09_g25150, Ma08_g01310, Ma06_g25680,
Ma11_g04080, Ma03_g01980, Ma09_g05680, Ma04_g19710, Ma02_g23280, Ma09_g19730, Ma01_g22460, Ma08_g15820, Ma06_g11500, Ma03_g32580, Ma11_g04680, Ma10_g01180, Ma06_g37230, Ma06_g16920, Ma04_g32440, Ma10_g28190, Ma02_g11830, Ma04_g39830, Ma08_g06680, Ma06_g04410, Ma11_g20370, Ma07_g04700, Ma06_g00430, Ma04_g10540, Ma05_g04880,
Ma10_g18000, Ma09_g01350, Ma05_g09900, Ma05_g03180, Ma09_g21280, Ma02_g05050, Ma02_g06670, Ma05_g20130, Ma04_g17340, Ma10_g16430, Ma10_g22290, Ma04_g12860, Ma05_g02340, Ma10_g31390, Ma05_g14050, Ma09_g09380, Ma08_g08870, Ma00_g00100, Ma09_g13280, Ma06_g20050, Ma04_g16400, Ma04_g33970, Ma06_g32270, Ma04_g01920, Ma06_g27470,
Ma05_g27360, Ma04_g14430, Ma10_g02660, Ma05_g06020, Ma10_g25850, Ma07_g14800, Ma06_g05070, Ma03_g24970, Ma00_g04100, Ma07_g23060, Ma09_g24350, Ma11_g02950, Ma06_g17450, Ma07_g06480, Ma09_g09260, Ma03_g12720, Ma10_g27870, Ma03_g02330, Ma08_g30420, Ma03_g16030, Ma03_g01750, Ma07_g22520, Ma03_g24270, Ma01_g22810, Ma03_g11700,
Ma07_g14900, Ma04_g10410, Ma02_g11230, Ma06_g05010, Ma02_g02530, Ma08_g22860, Ma08_g26680, Ma10_g02630, Ma10_g20720, Ma10_g29800, Ma02_g17120, Ma01_g11390, Ma07_g09290, Ma10_g14160, Ma07_g07020, Ma04_g17160, Ma06_g20360, Ma09_g12460, Ma05_g06930, Ma10_g14830, Ma11_g21710, Ma09_g05630, Ma03_g10890, Ma07_g02380, Ma04_g22330,
Ma10_g22500, Ma03_g16180, Ma10_g04750, Ma06_g29320, Ma02_g17510, Ma10_g20440, Ma01_g16960, Ma05_g28370, Ma05_g23270, Ma03_g06920, Ma09_g11690, Ma06_g28730, Ma02_g18510, Ma04_g39860, Ma04_g14890, Ma06_g31690, Ma07_g16310, Ma11_g21930, Ma10_g25100, Ma08_g15750, Ma06_g09570, Ma11_g15400, Ma06_g30480, Ma02_g07640, Ma07_g04130,
Ma10_g18720, Ma10_g14680, Ma03_g27980, Ma09_g22870, Ma03_g01460, Ma08_g15610, Ma08_g31290, Ma06_g20210, Ma04_g33830, Ma03_g32510, Ma02_g23420, Ma01_g18830, Ma10_g11760, Ma04_g37530, Ma04_g14990, Ma04_g33000, Ma04_g00480, Ma04_g35630, Ma05_g07250, Ma02_g01890, Ma06_g14680, Ma06_g03570, Ma09_g16940, Ma10_g14260, Ma06_g29060,
Ma10_g07650, Ma05_g15210, Ma09_g18760, Ma04_g32240, Ma11_g02880, Ma06_g34760, Ma02_g00790, Ma11_g11580, Ma03_g08770, Ma05_g24200, Ma03_g12480, Ma10_g16280, Ma02_g23000, Ma07_g20020, Ma04_g09430, Ma11_g11550, Ma09_g05200, Ma03_g31080, Ma07_g26230, Ma11_g22210, Ma11_g10090, Ma10_g06590, Ma06_g32610, Ma07_g07440, Ma00_g01590,
Ma09_g23100, Ma10_g06980, Ma05_g23010, Ma04_g07180, Ma09_g16980, Ma06_g07520, Ma04_g31090, Ma10_g21960, Ma06_g29200, Ma03_g12140, Ma03_g09370, Ma08_g08860, Ma03_g31200, Ma00_g00750, Ma01_g09010, Ma09_g21580, Ma03_g08410, Ma05_g20320, Ma04_g04330, Ma11_g01240, Ma10_g18840, Ma08_g11120, Ma10_g20230, Ma11_g17800, Ma06_g30280,
Ma11_g02310, Ma09_g08140, Ma01_g20620, Ma11_g00220, Ma09_g04970, Ma11_g06000, Ma04_g31530, Ma06_g19660, Ma06_g03150, Ma03_g30750, Ma02_g22400, Ma10_g17420, Ma06_g36610, Ma02_g19750, Ma05_g26820, Ma10_g09370, Ma03_g24850, Ma02_g07070, Ma06_g28770, Ma06_g12340, Ma03_g05210, Ma07_g23960, Ma07_g14220, Ma04_g10520, Ma01_g12160,
Ma09_g06730, Ma03_g04320, Ma07_g12030, Ma05_g07410, Ma11_g17960, Ma11_g15680, Ma01_g03720, Ma03_g09630, Ma10_g03550, Ma11_g02860, Ma03_g09320, Ma06_g07110, Ma05_g01150, Ma10_g14460, Ma09_g23450, Ma07_g03690, Ma07_g15780, Ma01_g14630, Ma03_g28720, Ma02_g07980, Ma06_g10240, Ma02_g15770, Ma00_g02790, Ma07_g02820, Ma08_g33840,
Ma03_g09720, Ma07_g19880, Ma04_g05130, Ma06_g28020, Ma07_g24120, Ma08_g11830, Ma06_g29010, Ma10_g29600, Ma06_g18360, Ma04_g05360, Ma06_g09430, Ma03_g30030, Ma11_g05110, Ma03_g00260, Ma07_g21320, Ma11_g09870, Ma10_g01420, Ma08_g16010, Ma06_g09260, Ma05_g13910, Ma09_g23050, Ma11_g01360, Ma05_g28550, Ma11_g00230, Ma06_g01150,
Ma04_g22930, Ma07_g20310, Ma04_g10120, Ma08_g00080, Ma06_g07660, Ma02_g06060, Ma08_g03470, Ma08_g21820, Ma03_g05720, Ma04_g23520, Ma10_g02930, Ma05_g08820, Ma05_g11070, Ma03_g15230, Ma08_g10320, Ma10_g10820, Ma05_g01460, Ma02_g05080, Ma10_g09300, Ma09_g22620, Ma11_g15440, Ma05_g15070, Ma04_g07890, Ma05_g21570, Ma06_g32750,
Ma05_g09690, Ma04_g37190, Ma08_g32450, Ma11_g21820, Ma05_g21810, Ma05_g05660, Ma08_g15560, Ma06_g38460, Ma05_g15490, Ma03_g16420, Ma05_g20400, Ma02_g06860, Ma06_g16260, Ma05_g13590, Ma06_g06080, Ma08_g02790, Ma01_g03530, Ma06_g33430, Ma11_g03740, Ma03_g17210, Ma02_g07760, Ma06_g04690, Ma03_g08850, Ma08_g10850, Ma07_g28650,
Ma10_g05030, Ma03_g02080, Ma03_g20270, Ma04_g26180, Ma04_g03900, Ma04_g31800, Ma09_g11100, Ma04_g01370, Ma07_g02720, Ma04_g13610, Ma11_g19630, Ma10_g04400, Ma07_g02290, Ma07_g27470, Ma02_g08530, Ma09_g19670, Ma03_g08380, Ma01_g18390, Ma10_g19880, Ma10_g23960, Ma05_g29670, Ma04_g33720, Ma03_g10390, Ma06_g21970, Ma07_g07300,
Ma08_g04220, Ma06_g36870, Ma09_g20690, Ma07_g00730, Ma09_g27450, Ma05_g04890, Ma10_g03030, Ma07_g14560, Ma02_g08720, Ma05_g09700, Ma04_g33870, Ma01_g02050, Ma05_g31990, Ma03_g16040, Ma10_g04930, Ma02_g19860, Ma06_g20160, Ma03_g18440, Ma09_g29170, Ma06_g33690, Ma09_g24330, Ma04_g38190, Ma03_g17630, Ma10_g25660, Ma03_g13280,
Ma08_g03530, Ma03_g22720, Ma03_g21670, Ma10_g19830, Ma07_g09200, Ma07_g14750, Ma06_g33660, Ma03_g21920, Ma05_g26890, Ma04_g12690, Ma02_g02550, Ma11_g14220, Ma05_g04410, Ma03_g10360, Ma05_g24820, Ma02_g19650, Ma11_g03240, Ma02_g09300, Ma02_g05210, Ma10_g29750, Ma06_g38750, Ma11_g08540, Ma07_g26910, Ma09_g06980, Ma06_g33860,
Ma04_g15010, Ma01_g07890, Ma11_g19820, Ma07_g02120, Ma08_g05580, Ma08_g12920, Ma10_g26910, Ma03_g24420, Ma04_g04630, Ma11_g19080, Ma05_g25150, Ma07_g04810, Ma11_g13560, Ma04_g02750, Ma06_g04210, Ma08_g33940, Ma07_g05110, Ma08_g02450, Ma04_g39640, Ma07_g16730, Ma01_g15340, Ma08_g16090, Ma09_g11200, Ma10_g02470, Ma06_g37360,
Ma06_g32320, Ma07_g22650, Ma05_g23440, Ma11_g15430, Ma07_g24510, Ma02_g20270, Ma01_g11310, Ma06_g00380, Ma02_g23310, Ma06_g38360, Ma10_g21890, Ma04_g04600, Ma06_g24790, Ma11_g23650, Ma05_g17210, Ma04_g33990, Ma07_g27780, Ma09_g25010, Ma01_g00810, Ma08_g10260, Ma06_g07610, Ma08_g27670, Ma10_g13260, Ma06_g14470, Ma08_g08810,
Ma00_g02360, Ma05_g02450, Ma05_g03730, Ma10_g23280, Ma08_g09130, Ma04_g21160, Ma07_g15570, Ma04_g16140, Ma11_g21990, Ma09_g20430, Ma10_g18550, Ma07_g19510, Ma04_g23710, Ma02_g04480, Ma10_g26070, Ma11_g03620, Ma06_g17690, Ma03_g09980, Ma03_g26910, Ma10_g30220, Ma03_g20020, Ma09_g17570, Ma01_g10750, Ma11_g23520, Ma10_g05780,
Ma01_g01430, Ma09_g31340, Ma02_g11270, Ma05_g17160, Ma03_g08930, Ma02_g12320, Ma08_g02610, Ma07_g15660, Ma03_g32550, Ma08_g27970, Ma02_g10870, Ma03_g16960, Ma04_g06520, Ma09_g24010, Ma04_g23320, Ma02_g13700, Ma06_g35130, Ma07_g04720, Ma06_g24750, Ma06_g26200, Ma00_g04450, Ma08_g15370, Ma07_g04040, Ma10_g15250, Ma07_g25770,
Ma09_g27150, Ma02_g22760, Ma02_g08440, Ma07_g22160, Ma11_g02680, Ma05_g20860, Ma06_g36780, Ma06_g06610, Ma10_g01710, Ma03_g31740, Ma03_g16800, Ma07_g06930, Ma05_g08730, Ma02_g09110, Ma10_g14030, Ma03_g06720, Ma04_g31310, Ma10_g26460, Ma05_g28270, Ma09_g22060, Ma07_g01350, Ma09_g01840, Ma01_g14600, Ma03_g20850, Ma10_g22430,
Ma07_g22540, Ma08_g28680, Ma04_g28500, Ma06_g23530, Ma05_g24840, Ma07_g01080, Ma08_g33910, Ma04_g19480, Ma07_g00200, Ma09_g16910, Ma08_g04280, Ma08_g31150, Ma03_g19980, Ma05_g22660, Ma04_g05280, Ma07_g13410, Ma03_g06540, Ma08_g16520, Ma07_g06300, Ma09_g28970, Ma11_g16990, Ma03_g06310, Ma10_g06760, Ma10_g21410, Ma02_g16360,
Ma02_g18210, Ma05_g07140, Ma03_g10910, Ma04_g34900, Ma07_g11540, Ma05_g30390, Ma04_g02020, Ma07_g14360, Ma02_g09420, Ma11_g25110, Ma01_g15530, Ma04_g24670, Ma08_g20450, Ma09_g23750, Ma01_g02030, Ma08_g11850, Ma08_g31970, Ma09_g04760, Ma02_g24350, Ma07_g21360, Ma05_g28570, Ma09_g23420, Ma03_g21690, Ma07_g08860, Ma05_g18420,
Ma03_g29600, Ma07_g22070, Ma07_g01990, Ma11_g01340, Ma08_g02080, Ma04_g14350, Ma07_g01510, Ma01_g13890, Ma08_g28340, Ma04_g34760, Ma11_g03970, Ma10_g31110, Ma05_g05020, Ma08_g12160, Ma08_g21050, Ma10_g12970, Ma08_g31120, Ma05_g06430, Ma10_g05680, Ma02_g25000, Ma06_g26230, Ma03_g21030, Ma07_g08910, Ma06_g08780, Ma02_g06010,
Ma11_g12190, Ma10_g02440, Ma08_g10740, Ma10_g15180, Ma10_g09450, Ma09_g02320, Ma11_g11560, Ma11_g21200, Ma11_g14730, Ma07_g26900, Ma03_g23610, Ma03_g23830, Ma11_g00280, Ma06_g19490, Ma04_g04460, Ma02_g13450, Ma07_g00650, Ma07_g13750, Ma06_g11140, Ma01_g05130, Ma11_g12550, Ma05_g05670, Ma05_g00280, Ma02_g02220, Ma01_g18960,
Ma08_g12200, Ma04_g11490, Ma06_g06830, Ma11_g02640, Ma02_g07530, Ma09_g21270, Ma03_g19690, Ma07_g27330, Ma08_g10350, Ma11_g09040, Ma10_g27450, Ma04_g29550, Ma06_g12820, Ma04_g24800, Ma03_g14290, Ma01_g02440, Ma01_g11970, Ma10_g23620, Ma04_g38730, Ma06_g35570, Ma06_g16910, Ma06_g00860, Ma06_g29500, Ma03_g11950, Ma04_g38010,
Ma08_g06010, Ma04_g00530, Ma06_g28060, Ma03_g22400, Ma11_g24870, Ma03_g12670, Ma09_g06890, Ma03_g32150, Ma06_g14250, Ma09_g26830, Ma04_g09100, Ma05_g31440, Ma11_g16310, Ma06_g37100, Ma10_g25860, Ma03_g31880, Ma04_g16640, Ma05_g05070, Ma02_g20220, Ma03_g07650, Ma09_g29470, Ma08_g32400, Ma10_g06120, Ma09_g24640, Ma04_g01530,
Ma06_g19890, Ma01_g05980, Ma03_g26480, Ma01_g11200, Ma04_g39370, Ma06_g22210, Ma06_g03380, Ma11_g07530, Ma05_g13330, Ma11_g20940, Ma05_g30720, Ma05_g23230, Ma04_g19610, Ma08_g01560, Ma01_g11930, Ma01_g12250, Ma08_g26000, Ma10_g15300, Ma06_g33540, Ma04_g03230, Ma08_g23600, Ma05_g28810, Ma07_g22180, Ma04_g20400, Ma10_g10440,
Ma07_g22100, Ma06_g01950, Ma02_g24590, Ma03_g08340, Ma07_g00440, Ma10_g29220, Ma06_g20830, Ma05_g26280, Ma03_g01140, Ma02_g24900, Ma07_g10700, Ma06_g20030, Ma05_g01850, Ma02_g16710, Ma11_g19840, Ma09_g20000, Ma04_g27970, Ma01_g09750, Ma09_g14690, Ma06_g02340, Ma09_g02580, Ma05_g17180, Ma04_g07430, Ma04_g18740, Ma04_g01270,
Ma04_g23730, Ma09_g25880, Ma01_g12080, Ma08_g02100, Ma11_g23360, Ma04_g03560, Ma05_g03270, Ma06_g03690, Ma04_g29290, Ma05_g23320, Ma03_g18660, Ma03_g02910, Ma07_g00340, Ma05_g25680, Ma06_g11270, Ma01_g19900, Ma11_g07480, Ma10_g19220, Ma05_g27210, Ma02_g17100, Ma06_g09680, Ma02_g10360, Ma03_g06950, Ma04_g09920, Ma08_g24570,
Ma04_g11040, Ma03_g10750, Ma05_g01940, Ma04_g29730, Ma01_g23240, Ma01_g01800, Ma07_g24190, Ma03_g08300, Ma04_g35180, Ma07_g14990, Ma03_g11050, Ma06_g14590, Ma11_g03600, Ma07_g19250, Ma07_g12900, Ma05_g10430, Ma05_g29640, Ma07_g26830, Ma03_g31350, Ma03_g18970, Ma11_g04850, Ma02_g15010, Ma09_g09030, Ma06_g28480, Ma03_g32750,
Ma06_g15240, Ma03_g07710, Ma03_g15340, Ma02_g16980, Ma04_g07170, Ma04_g39230, Ma10_g12220, Ma08_g31390, Ma08_g05860, Ma04_g24930, Ma02_g13660, Ma05_g24610, Ma08_g05350, Ma03_g04160, Ma05_g24730, Ma04_g17580, Ma08_g15640, Ma07_g23450, Ma11_g05450, Ma05_g23510, Ma11_g04170, Ma02_g23610, Ma04_g03770, Ma04_g37390, Ma06_g06250,
Ma10_g18820, Ma09_g25100, Ma06_g03990, Ma05_g01620, Ma10_g13020, Ma05_g08940, Ma04_g12940, Ma00_g03140, Ma04_g12210, Ma11_g02600, Ma06_g37600, Ma10_g27550, Ma06_g31760, Ma01_g05110, Ma03_g17120, Ma09_g19280, Ma08_g04740, Ma06_g35460, Ma10_g03430, Ma01_g18470, Ma09_g11650, Ma06_g19030, Ma06_g33920, Ma10_g03810, Ma05_g03290,
Ma10_g16050, Ma04_g19920, Ma04_g19280, Ma05_g31530, Ma01_g13100, Ma05_g02120, Ma03_g31160, Ma11_g22280, Ma06_g08120, Ma03_g05320, Ma07_g11300, Ma03_g23910, Ma10_g21820, Ma04_g05220, Ma09_g22240, Ma03_g09900, Ma07_g10500, Ma02_g13820, Ma05_g03690, Ma03_g14170, Ma10_g28930, Ma04_g03810, Ma07_g28200, Ma06_g31020, Ma06_g22520,
Ma01_g09830, Ma01_g15020, Ma06_g03050, Ma04_g13810, Ma09_g03310, Ma11_g24130, Ma09_g11980, Ma04_g30910, Ma08_g17730, Ma02_g14570, Ma04_g38300, Ma10_g12650, Ma05_g22310, Ma02_g22870, Ma04_g37470, Ma04_g24880, Ma04_g27020, Ma08_g01270, Ma11_g00430, Ma11_g19360, Ma09_g23840, Ma10_g09140, Ma03_g14350, Ma10_g03880, Ma07_g20070,
Ma02_g21930, Ma03_g30940, Ma02_g24890, Ma10_g05260, Ma02_g14830, Ma07_g09160, Ma01_g21830, Ma03_g14330, Ma04_g11560, Ma02_g11980, Ma10_g09010, Ma08_g07670, Ma11_g17340, Ma11_g11820, Ma05_g13550, Ma01_g11890, Ma03_g02520, Ma03_g28410, Ma05_g13470, Ma04_g38180, Ma03_g06930, Ma10_g08610, Ma09_g22830, Ma05_g25490, Ma09_g23000,
Ma01_g08300, Ma11_g24520, Ma02_g20660, Ma03_g11910, Ma03_g19810, Ma00_g03590, Ma08_g26720, Ma08_g28350, Ma02_g22540, Ma09_g23900, Ma06_g07750, Ma11_g14800, Ma08_g25960, Ma02_g20490, Ma10_g07810, Ma09_g22790, Ma02_g06110, Ma09_g01300, Ma08_g15160, Ma05_g02990, Ma10_g04920, Ma02_g17830, Ma05_g20840, Ma04_g11780, Ma06_g15710,
Ma04_g32970, Ma06_g29290, Ma02_g03750, Ma08_g04830, Ma11_g19960, Ma10_g05150, Ma03_g17290, Ma07_g00090, Ma03_g09340, Ma08_g19460, Ma03_g01260, Ma04_g01940, Ma08_g13640, Ma04_g33800, Ma00_g03240, Ma07_g28610, Ma06_g12160, Ma08_g07050, Ma02_g08330, Ma10_g12250, Ma04_g12180, Ma07_g28560, Ma03_g07850, Ma07_g21160, Ma07_g26400,
Ma10_g10150, Ma03_g03440, Ma01_g11920, Ma08_g03730, Ma08_g17710, Ma04_g23220, Ma06_g02880, Ma02_g07830, Ma10_g29230, Ma02_g12050, Ma10_g06870, Ma10_g19670, Ma03_g07760, Ma11_g06090, Ma09_g11890, Ma01_g09000, Ma04_g30020, Ma07_g24710, Ma11_g16350, Ma02_g13870, Ma10_g19030, Ma08_g09480, Ma01_g14370, Ma07_g03940, Ma07_g26530,
Ma09_g28320, Ma04_g36860, Ma06_g26090, Ma10_g07340, Ma07_g26180, Ma01_g02760, Ma11_g00790, Ma09_g27170, Ma09_g19410, Ma06_g31430, Ma06_g22710, Ma03_g26860, Ma08_g28410, Ma08_g14720, Ma03_g00240, Ma05_g23100, Ma11_g16430, Ma04_g23450, Ma01_g04470, Ma02_g20400, Ma02_g07780, Ma04_g39350, Ma05_g03220, Ma09_g29710, Ma06_g34860,
Ma08_g26350, Ma08_g04940, Ma02_g22020, Ma09_g15380, Ma00_g04340, Ma10_g05400, Ma06_g34640, Ma06_g33060, Ma05_g07890, Ma11_g22190, Ma06_g38820, Ma03_g17070, Ma03_g12450, Ma05_g01900, Ma04_g27250, Ma04_g20110, Ma08_g31000, Ma01_g06260, Ma03_g06960, Ma07_g15010, Ma10_g22530, Ma04_g00460, Ma08_g31580, Ma11_g07900, Ma07_g04960,
Ma10_g17830, Ma10_g27500, Ma11_g19640, Ma02_g18970, Ma01_g03870, Ma07_g21650, Ma05_g19380, Ma07_g16700, Ma10_g20480, Ma03_g05810, Ma07_g12620, Ma08_g25180, Ma05_g30120, Ma03_g28770, Ma11_g23130, Ma03_g06740, Ma04_g02880, Ma03_g05830, Ma10_g30380, Ma05_g26700, Ma02_g11780, Ma07_g20190, Ma07_g04930, Ma09_g19640, Ma05_g29230,
Ma08_g19170, Ma00_g00030, Ma10_g08360, Ma06_g05090, Ma04_g35310, Ma06_g12890, Ma10_g06140, Ma10_g03640, Ma01_g23350, Ma07_g06450, Ma03_g01200, Ma09_g29660, Ma01_g22220, Ma01_g02530, Ma04_g15680, Ma07_g13180, Ma11_g05800, Ma11_g07440, Ma10_g31370, Ma05_g02520, Ma08_g18660, Ma04_g37350, Ma04_g36630, Ma01_g14830, Ma04_g08390,
Ma02_g16890, Ma10_g19820, Ma06_g05830, Ma08_g33180, Ma09_g23370, Ma05_g10820, Ma10_g02790, Ma03_g03350, Ma09_g21470, Ma02_g05880, Ma02_g09210, Ma06_g31200, Ma10_g17720, Ma05_g31160, Ma04_g23370, Ma10_g25430, Ma09_g14260, Ma11_g00590, Ma03_g14130, Ma01_g23300, Ma10_g20500, Ma11_g24930, Ma01_g16500, Ma04_g38060, Ma07_g11850,
Ma08_g27250, Ma02_g11650, Ma02_g22690, Ma08_g09060, Ma07_g05490, Ma09_g07570, Ma07_g24470, Ma04_g05460, Ma06_g22830, Ma08_g24600, Ma05_g14070, Ma07_g28920, Ma07_g05780, Ma03_g15430, Ma01_g21980, Ma11_g22630, Ma08_g12030, Ma07_g24010, Ma04_g38940, Ma06_g01680, Ma09_g06250, Ma10_g19250, Ma05_g27290, Ma05_g31490, Ma01_g15650,
Ma01_g00650, Ma09_g29010, Ma07_g26800, Ma05_g12570, Ma10_g20680, Ma09_g11770, Ma06_g05960, Ma11_g19560, Ma08_g16690, Ma06_g17390, Ma04_g07880, Ma07_g20450, Ma08_g12100, Ma08_g17040, Ma04_g01010, Ma00_g02280, Ma11_g18680, Ma11_g24110, Ma07_g21080, Ma08_g30630, Ma04_g22790, Ma06_g30810, Ma08_g24640, Ma06_g16330, Ma10_g21690,
Ma03_g05850, Ma09_g08670, Ma06_g04240, Ma06_g29020, Ma08_g11720, Ma11_g22810, Ma11_g19190, Ma07_g21600, Ma05_g24300, Ma01_g20810, Ma09_g27140, Ma01_g12650, Ma09_g12220, Ma04_g03060, Ma08_g13840, Ma05_g21510, Ma04_g39530, Ma04_g29420, Ma08_g12670, Ma11_g23440, Ma06_g29190, Ma02_g15190, Ma02_g10480, Ma11_g12910, Ma06_g11790,
Ma02_g18470, Ma11_g16700, Ma05_g09290, Ma09_g05160, Ma02_g15510, Ma09_g09400, Ma09_g13820, Ma02_g16570, Ma06_g28760, Ma06_g17440, Ma05_g10490, Ma03_g04220, Ma04_g38790, Ma05_g30100, Ma04_g14630, Ma10_g23350, Ma09_g05480, Ma01_g03200, Ma06_g12180, Ma05_g23050, Ma02_g20780, Ma08_g20510, Ma08_g20310, Ma03_g05150, Ma07_g13230,
Ma08_g17190, Ma02_g06700, Ma02_g24830, Ma06_g06000, Ma09_g14970, Ma01_g14320, Ma03_g11840, Ma09_g19370, Ma06_g11760, Ma07_g15860, Ma07_g03220, Ma05_g01050, Ma03_g10980, Ma08_g04270, Ma04_g02660, Ma04_g22910, Ma05_g09730, Ma07_g01160, Ma02_g07250, Ma07_g11110, Ma05_g07220, Ma09_g26680, Ma04_g11840, Ma07_g17760, Ma02_g19810,
Ma06_g09690, Ma08_g03420, Ma08_g28420, Ma05_g31650, Ma05_g23380, Ma04_g21870, Ma01_g01670, Ma10_g14190, Ma04_g22850, Ma07_g15380, Ma03_g16110, Ma01_g04220, Ma03_g20290, Ma04_g13970, Ma08_g07510, Ma11_g19340, Ma05_g26250, Ma03_g20780, Ma04_g05410, Ma09_g18740, Ma05_g03340, Ma08_g07830, Ma06_g21170, Ma08_g31720, Ma04_g00280,
Ma05_g22610, Ma03_g31600, Ma06_g36710, Ma07_g10770, Ma09_g21900, Ma04_g16220, Ma01_g16650, Ma08_g34470, Ma10_g27260, Ma04_g04570, Ma10_g31130, Ma11_g16340, Ma09_g09760, Ma02_g11850, Ma09_g16260, Ma02_g11480, Ma11_g16710, Ma02_g22110, Ma01_g03260, Ma09_g09650, Ma02_g25150, Ma02_g00950, Ma06_g05210, Ma11_g19800, Ma11_g16500,
Ma08_g28010, Ma04_g37130, Ma04_g32650, Ma03_g30510, Ma03_g00300, Ma05_g16680, Ma08_g02180, Ma08_g18540, Ma07_g13260, Ma09_g01340, Ma06_g19230, Ma11_g14200, Ma03_g02670, Ma08_g27800, Ma02_g01300, Ma04_g15160, Ma07_g07760, Ma06_g17210, Ma01_g11360, Ma06_g24180, Ma01_g15260, Ma05_g08540, Ma05_g10000, Ma11_g10670, Ma06_g00550

MapMan bin: RNA biosynthesis
Identifier: 15
Child terms with annotated genes: RNA biosynthesis > DNA-dependent RNA polymerase (Pol) complexes (33); RNA biosynthesis > RNA polymerase I-dependent transcription (9); RNA biosynthesis > RNA polymerase II-dependent transcription (216); RNA biosynthesis > RNA polymerase III-dependent transcription (29); RNA biosynthesis > transcriptional regulation (3478); RNA biosynthesis > organelle machinery (138)
